# Amino acid metabolism > degradation > gamma-aminobutyrate (GABA) > gamma-hydroxybutyrate formation

Organism: Chondrus crispus
Source: MapMan bin assignment (Mercator4 X4, Ensembl Plants 39)

Amino acid metabolism > degradation > gamma-aminobutyrate (GABA) > gamma-hydroxybutyrate formation > bifunctional gamma-hydroxybutyrate dehydrogenase and glyoxylate reductase (1):
CHC_T00008023001

Identifier: 4.2.2.3
Parent bin: Amino acid metabolism > degradation > gamma-aminobutyrate (GABA)
Child terms with annotated genes: Amino acid metabolism > degradation > gamma-aminobutyrate (GABA) > gamma-hydroxybutyrate formation > bifunctional gamma-hydroxybutyrate dehydrogenase and glyoxylate reductase (1)
